# Fatty acid degradation - Sinomicrobium kalidii
KEGG pathway sinh00071
Organism: Sinomicrobium kalidii (Prokaryotes > Bacteria > Bacteroidota > Sinomicrobium)
Projected from a reference pathway through KEGG orthologs, so not all of it need apply to this organism.
Only part of this genome's gene assignments is listed here.
Class: Metabolism > Lipid metabolism

[beta-Oxidation (module M00087, partly present)]
(1) Palmitoyl-CoA => trans-Hexadec-2-enoyl-CoA. Palmitoyl-CoA + FAD <=> trans-Hexadec-2-enoyl-CoA + FADH2 (R01279, EC 1.3.3.6). Catalysed by acyl-CoA oxidase: LS482_11370.
(2) trans-Hexadec-2-enoyl-CoA <=> (S)-3-Hydroxyhexadecanoyl-CoA. Reaction R04738.
(3) (S)-3-Hydroxyhexadecanoyl-CoA <=> 3-Oxopalmitoyl-CoA. (S)-3-Hydroxyhexadecanoyl-CoA + NAD+ <=> 3-Oxopalmitoyl-CoA + NADH + H+ (R04737, EC 1.1.1.35). Catalysed by 3-hydroxyacyl-CoA dehydrogenase: LS482_21120.
(4) 3-Oxopalmitoyl-CoA <=> Tetradecanoyl-CoA + Acetyl-CoA. Tetradecanoyl-CoA + Acetyl-CoA <=> CoA + 3-Oxopalmitoyl-CoA (R03991, EC 2.3.1.16). Catalysed by acetyl-CoA acyltransferase: LS482_21130.
(5) Tetradecanoyl-CoA => trans-Tetradec-2-enoyl-CoA. Tetradecanoyl-CoA + FAD <=> trans-Tetradec-2-enoyl-CoA + FADH2 (R03990, EC 1.3.3.6). Catalysed by acyl-CoA oxidase: LS482_11370.
(6) trans-Tetradec-2-enoyl-CoA <=> (S)-3-Hydroxytetradecanoyl-CoA. Reaction R04740.
(7) (S)-3-Hydroxytetradecanoyl-CoA <=> 3-Oxotetradecanoyl-CoA. (S)-3-Hydroxytetradecanoyl-CoA + NAD+ <=> 3-Oxotetradecanoyl-CoA + NADH (R04739, EC 1.1.1.35). Catalysed by 3-hydroxyacyl-CoA dehydrogenase: LS482_21120.
(8) 3-Oxotetradecanoyl-CoA <=> Lauroyl-CoA + Acetyl-CoA. Lauroyl-CoA + Acetyl-CoA <=> CoA + 3-Oxotetradecanoyl-CoA (R03858, EC 2.3.1.16). Catalysed by acetyl-CoA acyltransferase: LS482_21130.
(9) Lauroyl-CoA => 2-trans-Dodecenoyl-CoA. Lauroyl-CoA + FAD <=> 2-trans-Dodecenoyl-CoA + FADH2 (R03857, EC 1.3.3.6). Catalysed by acyl-CoA oxidase: LS482_11370.
(10) 2-trans-Dodecenoyl-CoA <=> (S)-3-Hydroxydodecanoyl-CoA. Reaction R04170.
(11) (S)-3-Hydroxydodecanoyl-CoA <=> 3-Oxododecanoyl-CoA. (S)-3-Hydroxydodecanoyl-CoA + NAD+ <=> 3-Oxododecanoyl-CoA + NADH + H+ (R04741, EC 1.1.1.35). Catalysed by 3-hydroxyacyl-CoA dehydrogenase: LS482_21120.
(12) 3-Oxododecanoyl-CoA <=> Decanoyl-CoA + Acetyl-CoA. Decanoyl-CoA + Acetyl-CoA <=> CoA + 3-Oxododecanoyl-CoA (R04742, EC 2.3.1.16). Catalysed by acetyl-CoA acyltransferase: LS482_21130.
(13) Decanoyl-CoA => trans-Dec-2-enoyl-CoA. Decanoyl-CoA + FAD <=> trans-Dec-2-enoyl-CoA + FADH2 (R04754, EC 1.3.3.6). Catalysed by acyl-CoA oxidase: LS482_11370.
(14) trans-Dec-2-enoyl-CoA <=> (S)-Hydroxydecanoyl-CoA. Reaction R04744.
(15) (S)-Hydroxydecanoyl-CoA <=> 3-Oxodecanoyl-CoA. (S)-Hydroxydecanoyl-CoA + NAD+ <=> 3-Oxodecanoyl-CoA + NADH + H+ (R04743, EC 1.1.1.35). Catalysed by 3-hydroxyacyl-CoA dehydrogenase: LS482_21120.
(16) 3-Oxodecanoyl-CoA <=> Octanoyl-CoA + Acetyl-CoA. Octanoyl-CoA + Acetyl-CoA <=> CoA + 3-Oxodecanoyl-CoA (R03778, EC 2.3.1.16). Catalysed by acetyl-CoA acyltransferase: LS482_21130.
(17) Octanoyl-CoA => trans-Oct-2-enoyl-CoA. Octanoyl-CoA + FAD <=> trans-Oct-2-enoyl-CoA + FADH2 (R03777, EC 1.3.3.6). Catalysed by acyl-CoA oxidase: LS482_11370.
(18) trans-Oct-2-enoyl-CoA <=> (S)-3-Hydroxyoctanoyl-CoA. Reaction R04746.
(19) (S)-3-Hydroxyoctanoyl-CoA <=> 3-Oxooctanoyl-CoA. (S)-3-Hydroxyoctanoyl-CoA + NAD+ <=> 3-Oxooctanoyl-CoA + NADH + H+ (R04745, EC 1.1.1.35). Catalysed by 3-hydroxyacyl-CoA dehydrogenase: LS482_21120.
(20) 3-Oxooctanoyl-CoA <=> Hexanoyl-CoA + Acetyl-CoA. Hexanoyl-CoA + Acetyl-CoA <=> CoA + 3-Oxooctanoyl-CoA (R04747, EC 2.3.1.16). Catalysed by acetyl-CoA acyltransferase: LS482_21130.
(21) Hexanoyl-CoA => trans-Hex-2-enoyl-CoA. Hexanoyl-CoA + FAD <=> trans-Hex-2-enoyl-CoA + FADH2 (R04751, EC 1.3.3.6). Catalysed by acyl-CoA oxidase: LS482_11370.
(22) trans-Hex-2-enoyl-CoA <=> (S)-Hydroxyhexanoyl-CoA. Reaction R04749.
(23) (S)-Hydroxyhexanoyl-CoA <=> 3-Oxohexanoyl-CoA. (S)-Hydroxyhexanoyl-CoA + NAD+ <=> 3-Oxohexanoyl-CoA + NADH + H+ (R04748, EC 1.1.1.35). Catalysed by 3-hydroxyacyl-CoA dehydrogenase: LS482_21120.
(24) 3-Oxohexanoyl-CoA <=> Butanoyl-CoA + Acetyl-CoA. Acetyl-CoA + Butanoyl-CoA <=> CoA + 3-Oxohexanoyl-CoA (R01177, EC 2.3.1.16, 2.3.1.9). Catalysed by acetyl-CoA C-acetyltransferase: LS482_00405; acetyl-CoA acyltransferase: LS482_21130.
(25) Butanoyl-CoA => Crotonoyl-CoA. Butanoyl-CoA + FAD <=> FADH2 + Crotonoyl-CoA (R01175, EC 1.3.3.6). Catalysed by acyl-CoA oxidase: LS482_11370.
(26) Crotonoyl-CoA <=> (S)-3-Hydroxybutanoyl-CoA. Reaction R03026.
(27) (S)-3-Hydroxybutanoyl-CoA <=> Acetoacetyl-CoA. (S)-3-Hydroxybutanoyl-CoA + NAD+ <=> Acetoacetyl-CoA + NADH + H+ (R01975, EC 1.1.1.35). Catalysed by 3-hydroxyacyl-CoA dehydrogenase: LS482_21120.
(28) Acetoacetyl-CoA <=> Acetyl-CoA. 2 Acetyl-CoA <=> CoA + Acetoacetyl-CoA (R00238, EC 2.3.1.16, 2.3.1.9). Catalysed by acetyl-CoA C-acetyltransferase: LS482_00405; acetyl-CoA acyltransferase: LS482_21130.

[Further reactions]
- Hexadecanoic acid <=> Palmitoyl-CoA. ATP + Hexadecanoic acid + CoA <=> AMP + Palmitoyl-CoA + Diphosphate (R01280, EC 6.2.1.3). Catalysed by long-chain-fatty-acid---CoA ligase: LS482_21105.

[Modules complete in this genome]
- beta-Oxidation, acyl-CoA synthesis (M00086)
